GMP biosynthesis in Cnuella takakiae

Class: Purine metabolism. Proteins placed by automatic annotation (unreviewed entries).

Sub-pathway: GMP from XMP (L-Gln route)
Step 1 of 1: GMP synthase (glutamine-hydrolyzing) (EC 6.3.5.2). Genes: guaA (SAMN05444008_108245, A0A1M5C6A6)
  XMP + L-glutamine + ATP + H2O = GMP + L-glutamate + AMP + diphosphate + 2 H(+) [RHEA:11680]
